Glycine biosynthesis in Streptomyces ferrugineus

Class: Amino-acid biosynthesis. Proteins placed by automatic annotation (unreviewed entries).

Sub-pathway: glycine from L-serine
Step 1 of 1: glycine hydroxymethyltransferase (EC 2.1.2.1). Genes: glyA (IM697_30430, A0A7M2SF85), glyA (IM697_36550, A0A7M2SGR4), glyA (IM697_39730, A0A7M2SIB6), glyA (IM697_16430, A0A7M2SU01), glyA (IM697_35950, A0A7M2SYP8)
  (6R)-5,10-methylene-5,6,7,8-tetrahydrofolate + glycine + H2O = (6S)-5,6,7,8-tetrahydrofolate + L-serine [RHEA:15481]
